Organism: Thermomonas fusca. Proteins placed by automatic annotation (unreviewed entries).

Sub-pathway: ppGpp from GDP
Step 1 of 1: guanosine-3',5'-bis(diphosphate) 3'-diphosphatase (EC 3.1.7.2). Genes: E5S66_03235 (A0A5R9PKC6)
  guanosine 3',5'-bis(diphosphate) + H2O = GDP + diphosphate + H(+) [RHEA:14253]

Pathway: ppGpp biosynthesis (purine metabolism) in Thermomonas fusca.
